LPS core biosynthesis in Paramagnetospirillum magnetotacticum MS-1

Class: Bacterial outer membrane biogenesis. Proteins placed by automatic annotation (unreviewed entries).

Member: lipid IVA 3-deoxy-D-manno-octulosonic acid transferase (EC 2.4.99.12). Genes: CCC_00629 (A0A0C2YR07)
  lipid IVA (E. coli) + CMP-3-deoxy-beta-D-manno-octulosonate = alpha-Kdo-(2->6)-lipid IVA (E. coli) + CMP + H(+) [RHEA:28066]
